Organism: Pikeienuella piscinae. Proteins placed by automatic annotation (unreviewed entries).

Member: acyl phosphate:glycerol-3-phosphate acyltransferase (EC 2.3.1.275). Genes: plsY (G5B40_02165, A0A7M3T6T3)
  an acyl phosphate + sn-glycerol 3-phosphate = a 1-acyl-sn-glycero-3-phosphate + phosphate [RHEA:34075]
Member: phosphate acyltransferase (EC 2.3.1.274). Genes: plsX (G5B40_06850, A0A7L5BVQ9)
  a fatty acyl-[ACP] + phosphate = an acyl phosphate + holo-[ACP] [RHEA:42292]

Pathway: phospholipid metabolism (lipid metabolism) in Pikeienuella piscinae.
